1,6-anhydro-N-acetylmuramate degradation in Rickettsiella grylli

Class: Amino-sugar metabolism. Proteins placed by automatic annotation (unreviewed entries).

Member: anhydro-N-acetylmuramic acid kinase (EC 2.7.1.170). Genes: anmK (RICGR_0909, A8PN57)
  1,6-anhydro-N-acetyl-beta-muramate + ATP + H2O = N-acetyl-D-muramate 6-phosphate + ADP + H(+) [RHEA:24952]
